One subsystem of KBase model GCF_000219355.1, a genome-scale metabolic model of Candidatus Midichloria mitochondrii IricVA: 5 reactions and 3 genes.
The model file names no subsystems; reactions are grouped by the subsystem or pathway that their identifiers have in BiGG, VMH, KEGG or MetaCyc, so a group may be only a fragment of its pathway.

reaction | equation | compartment | EC | gene rule | PMID
UDP-N-acetylmuramate:NADP+ oxidoreductase | NADP + UDP-MurNAc <=> NADPH + H+ + UDP-N-acetylglucosamine enolpyruvate | cytosol | 1.1.1.158, 1.3.1.98 | MIDI_RS03710 | -
Acetyl-CoA:D-glucosamine-1-phosphate N-acetyltransferase | Acetyl-CoA + D-Glucosamine1-phosphate => CoA + H+ + N-Acetyl-D-glucosamine1-phosphate | cytosol | 2.3.1.157 | MIDI_RS04050 | -
UTP:N-acetyl-alpha-D-glucosamine-1-phosphate uridylyltransferase | UTP + N-Acetyl-D-glucosamine1-phosphate <=> PPi + UDP-N-acetylglucosamine | cytosol | 2.7.7.23 | MIDI_RS04050 | -
Phosphoenolpyruvate:UDP-N-acetyl-D-glucosamine 1-carboxyvinyl-transferase | UDP-N-acetylglucosamine + Phosphoenolpyruvate => Phosphate + UDP-N-acetylglucosamine enolpyruvate | cytosol | 2.5.1.7 | - | -
D-Glucosamine 1-phosphate 1,6-phosphomutase | D-Glucosamine1-phosphate <=> D-Glucosamine phosphate | cytosol | 5.4.2.10 | MIDI_RS03725 | -

Genes: MIDI_RS03710, MIDI_RS04050, MIDI_RS03725

Subsystem: Amino sugar and nucleotide sugar metabolism